MapMan bin: DNA damage response > homologous recombination repair (HR) > single-strand annealing (SSA) pathway > protein factor (RAD51D)
Species: Trochodendron aralioides
Database: MapMan bin assignment (PLAZA 5.0)
Identifier: 14.3.8.2
Parent bin: DNA damage response > homologous recombination repair (HR) > single-strand annealing (SSA) pathway

Genes assigned to this bin (1):
- TAR636G0394
